L-methionine biosynthesis via de novo pathway in Psilocybe cyanescens

Class: Amino-acid biosynthesis. Proteins placed by automatic annotation (unreviewed entries).

Sub-pathway: L-homoserine from L-aspartate
Step 2 of 3: aspartate-semialdehyde dehydrogenase (EC 1.2.1.11). Genes: CVT25_007467 (A0A409XVQ5)
  L-aspartate 4-semialdehyde + phosphate + NADP(+) = 4-phospho-L-aspartate + NADPH + H(+) [RHEA:24284]
Step 3 of 3: homoserine dehydrogenase (EC 1.1.1.3). Genes: CVT25_013349 (A0A409WT76)
  L-homoserine + NADP(+) = L-aspartate 4-semialdehyde + NADPH + H(+) [RHEA:15761]

Not placed at a step:
Other members. Genes: CVT25_011106 (A0A409WGR2)
